One subsystem of EMBL GEMs Actinopolymorpha singaporensis DSM 22024, a genome-scale metabolic model of Actinopolymorpha singaporensis DSM 22024: 4 reactions and 6 genes.
The model file names no subsystems; reactions are grouped by the subsystem or pathway that their identifiers have in BiGG, VMH, KEGG or MetaCyc, so a group may be only a fragment of its pathway.

- L-Alanine + H2O + NAD+ → H+ + NADH + Ammonium + Pyruvate in the cytosol. L-alanine dehydrogenase (EC 1.4.1.1), encoded by WP_092655404.1.
- Glyceraldehyde 3-phosphate + L-Glutamine + Alpha-D-Ribose 5-phosphate → L-Glutamate + H+ + 3 H2O + Phosphate + Pyridoxal 5'-phosphate in the cytosol. Pyridoxal-5-phosphate synthase, encoded by WP_092655178.1 and WP_092655179.1.
- N2-Acetyl-L-ornithine + L-Glutamate ⇌ N-Acetyl-L-glutamate + Ornithine in the cytosol. Ornithine transacetylase (EC 2.3.1.35), encoded by WP_092654001.1 or WP_092655442.1.
- L-Glutamate 5-semialdehyde + H2O + NAD+ → L-Glutamate + 2 H+ + NADH in the cytosol. PUTA3 (EC 1.2.1.88), encoded by WP_092651497.1.

Subsystem: Amino Acid Metabolism